Alanine, aspartate and glutamate metabolism - Streptomyces chengbuensis
KEGG pathway sche00250
Organism: Streptomyces chengbuensis (Prokaryotes > Bacteria > Actinomycetota > Streptomyces)
Derived from the reference map by orthology, which does not show that the pathway is active here.
Class: Metabolism > Amino acid metabolism

GABA (gamma-Aminobutyrate) shunt (module M00027, complete in this genome):
1) L-Glutamate => 4-Aminobutanoate. L-Glutamate <=> 4-Aminobutanoate + CO2 (R00261, EC 4.1.1.15). Catalysed by glutamate decarboxylase: QRN89_19465.
2) 4-Aminobutanoate <=> Succinate semialdehyde. 4-Aminobutanoate + 2-Oxoglutarate <=> Succinate semialdehyde + L-Glutamate (R01648, EC 2.6.1.19). Catalysed by 4-aminobutyrate aminotransferase: QRN89_28555; 4-aminobutyrate aminotransferase / (S)-3-amino-2-methylpropionate transaminase / 5-aminovalerate transaminase: gabT (QRN89_25380).
3) Succinate semialdehyde => Succinate. Succinate semialdehyde + NAD+ + H2O <=> Succinate + NADH + H+ (R00713, EC 1.2.1.16). Catalysed by succinate-semialdehyde dehydrogenase / glutarate-semialdehyde dehydrogenase: QRN89_02730, QRN89_21080. Alternatively: Succinate semialdehyde + NADP+ + H2O <=> Succinate + NADPH + H+ (R00714, EC 1.2.1.16, 1.2.1.79). Catalysed by succinate-semialdehyde dehydrogenase / glutarate-semialdehyde dehydrogenase: QRN89_02730, QRN89_21080.

Further reactions:
L-Glutamate <=> Ammonia + 2-Oxoglutarate. L-Glutamate + NAD+ + H2O <=> 2-Oxoglutarate + Ammonia + NADH + H+ (R00243, EC 1.4.1.2, 1.4.1.3). Catalysed by glutamate dehydrogenase (NAD(P)+): QRN89_31265; glutamate dehydrogenase: QRN89_13495.
L-Glutamate <=> Ammonia + 2-Oxoglutarate. L-Glutamate + NADP+ + H2O <=> 2-Oxoglutarate + Ammonia + NADPH + H+ (R00248, EC 1.4.1.13, 1.4.1.3, 1.4.1.4). Catalysed by glutamate dehydrogenase (NAD(P)+): QRN89_31265; glutamate dehydrogenase (NADP+): gdhA (QRN89_10470); glutamate synthase (NADPH) large chain: gltB (QRN89_08350); glutamate synthase (NADPH) small chain: QRN89_02120, QRN89_08345.
L-Glutamine + 2-Oxoglutarate => L-Glutamate. 2 L-Glutamate + NADP+ <=> L-Glutamine + 2-Oxoglutarate + NADPH + H+ (R00114, EC 1.4.1.13). Catalysed by glutamate synthase (NADPH) large chain: gltB; glutamate synthase (NADPH) small chain: QRN89_02120, QRN89_08345.
L-Glutamate => L-Glutamine. ATP + L-Glutamate + Ammonia <=> ADP + Orthophosphate + L-Glutamine (R00253, EC 6.3.1.2). Catalysed by glutamine synthetase: QRN89_05380, QRN89_06175, glnA (QRN89_09230), glnII (QRN89_09300), QRN89_09445.
L-Glutamine => Ammonia + L-Glutamate. L-Glutamine + H2O <=> L-Glutamate + Ammonia (R00256, EC 3.5.1.2, 6.3.5.5). Catalysed by glutaminase: QRN89_20225; carbamoyl-phosphate synthase large subunit: carB (QRN89_05460); carbamoyl-phosphate synthase small subunit: carA (QRN89_05465); phosphoribosylformylglycinamidine synthase subunit PurQ / glutaminase: purQ (QRN89_16805).
L-Glutamine => Carbamoyl phosphate. 2 ATP + L-Glutamine + HCO3- + H2O <=> 2 ADP + Orthophosphate + L-Glutamate + Carbamoyl phosphate (R00575, EC 6.3.5.5). Catalysed by carbamoyl-phosphate synthase large subunit: carB; carbamoyl-phosphate synthase small subunit: carA.
L-Glutamine => D-Glucosamine 6-phosphate. L-Glutamine + D-Fructose 6-phosphate <=> L-Glutamate + D-Glucosamine 6-phosphate (R00768, EC 2.6.1.16). Catalysed by glutamine---fructose-6-phosphate transaminase (isomerizing): glmS (QRN89_12475), glmS (QRN89_20900), QRN89_23100.
L-Glutamine => 5-Phosphoribosylamine. 5-Phosphoribosylamine + Diphosphate + L-Glutamate <=> L-Glutamine + 5-Phospho-alpha-D-ribose 1-diphosphate + H2O (R01072, EC 2.4.2.14). Catalysed by amidophosphoribosyltransferase: purF (QRN89_16770).
(S)-1-Pyrroline-5-carboxylate <=> L-Glutamate. (S)-1-Pyrroline-5-carboxylate + NAD+ + 2 H2O <=> L-Glutamate + NADH + H+ (R00707, EC 1.2.1.88). Catalysed by 1-pyrroline-5-carboxylate dehydrogenase: pruA (QRN89_24685).
(S)-1-Pyrroline-5-carboxylate <=> L-Glutamate. (S)-1-Pyrroline-5-carboxylate + NADP+ + 2 H2O <=> L-Glutamate + NADPH + H+ (R00708, EC 1.2.1.88). Catalysed by 1-pyrroline-5-carboxylate dehydrogenase: pruA.
L-Alanine <=> Pyruvate. L-Alanine + 2-Oxoglutarate <=> Pyruvate + L-Glutamate (R00258, EC 2.6.1.2). Catalysed by alanine-synthesizing transaminase: QRN89_08020, QRN89_21990.
Pyruvate => L-Alanine. L-Alanine + NAD+ + H2O <=> Pyruvate + Ammonia + NADH + H+ (R00396, EC 1.4.1.1). Catalysed by alanine dehydrogenase: ald (QRN89_07115).
L-Aspartate <=> Oxaloacetate. L-Aspartate + 2-Oxoglutarate <=> Oxaloacetate + L-Glutamate (R00355, EC 2.6.1.1). Catalysed by aspartate aminotransferase: QRN89_20585.
L-Aspartate => Oxaloacetate. L-Aspartate + H2O + Oxygen <=> Oxaloacetate + Ammonia + Hydrogen peroxide (R00357, EC 1.4.3.16). Catalysed by L-aspartate oxidase: QRN89_19625.
L-Asparagine => L-Aspartate. L-Asparagine + H2O <=> L-Aspartate + Ammonia (R00485, EC 3.5.1.1). Catalysed by L-asparaginase: QRN89_09975, QRN89_27600.
L-Aspartate => Fumarate. L-Aspartate <=> Fumarate + Ammonia (R00490, EC 4.3.1.1). Catalysed by aspartate ammonia-lyase: aspA (QRN89_27605).
L-Aspartate <=> L-Asparagine. ATP + L-Aspartate + L-Glutamine + H2O <=> AMP + Diphosphate + L-Asparagine + L-Glutamate (R00578, EC 6.3.5.4). Catalysed by asparagine synthase (glutamine-hydrolysing): asnB (QRN89_26455), asnB (QRN89_30480).
L-Aspartate => N6-(1,2-Dicarboxyethyl)-AMP. GTP + IMP + L-Aspartate <=> GDP + Orthophosphate + N6-(1,2-Dicarboxyethyl)-AMP (R01135, EC 6.3.4.4). Catalysed by adenylosuccinate synthase: QRN89_18855.
N6-(1,2-Dicarboxyethyl)-AMP => Fumarate. N6-(1,2-Dicarboxyethyl)-AMP <=> Fumarate + AMP (R01083, EC 4.3.2.2). Catalysed by adenylosuccinate lyase: purB (QRN89_04570).
L-Aspartate => N-Carbamoyl-L-aspartate. Carbamoyl phosphate + L-Aspartate <=> Orthophosphate + N-Carbamoyl-L-aspartate (R01397, EC 2.1.3.2). Catalysed by aspartate carbamoyltransferase catalytic subunit: QRN89_05480.
L-Aspartate => N-(L-Arginino)succinate. ATP + L-Citrulline + L-Aspartate <=> AMP + Diphosphate + N-(L-Arginino)succinate (R01954, EC 6.3.4.5). Catalysed by argininosuccinate synthase: QRN89_05930.
N-(L-Arginino)succinate => Fumarate. N-(L-Arginino)succinate <=> Fumarate + L-Arginine (R01086, EC 4.3.2.1). Catalysed by argininosuccinate lyase: argH (QRN89_05925).

Modules complete in this genome:
GABA (gamma-Aminobutyrate) shunt (M00027)
